ULBP1: predicted functional interactions
Reactome functional interaction network. Organism: Homo sapiens.

- ULBP1 has a predicted functional interaction (classifier score) with KIR3DL1 (0.91), RAET1E (0.89), RAET1G (0.89), RAET1L (0.89), ULBP2 (0.90), ULBP3 (0.98).